Organism: Mycoplasmopsis mucosicanis. Proteins placed by automatic annotation (unreviewed entries).

Sub-pathway: S-adenosyl-L-methionine from L-methionine
Step 1 of 1: methionine adenosyltransferase (EC 2.5.1.6). Genes: metK (E1I18_00505, A0A507SXT1)
  L-methionine + ATP + H2O = S-adenosyl-L-methionine + phosphate + diphosphate [RHEA:21080]

Pathway: S-adenosyl-L-methionine biosynthesis (amino-acid biosynthesis) in Mycoplasmopsis mucosicanis.
